# Pinene, camphor and geraniol degradation - Corynebacterium renale
KEGG pathway crl00907
Organism: Corynebacterium renale (Prokaryotes > Bacteria > Actinomycetota > Corynebacterium)
Genes are placed on KEGG's reference pathway by orthology. The organism may not use every step.
Class: Metabolism > Metabolism of terpenoids and polyketides

[Reactions]
(2E)-5-Methylhexa-2,4-dienoyl-CoA => 3-Hydroxy-5-methylhex-4-enoyl-CoA. (2E)-5-Methylhexa-2,4-dienoyl-CoA + H2O <=> 3-Hydroxy-5-methylhex-4-enoyl-CoA (R08093, EC 4.2.1.17). Catalysed by enoyl-CoA hydratase: echA1 (NCTC7448_01569).
cis-2-Methyl-5-isopropylhexa-2,5-dienoyl-CoA => 3-Hydroxy-2,6-dimethyl-5-methylene-heptanoyl-CoA. cis-2-Methyl-5-isopropylhexa-2,5-dienoyl-CoA + H2O <=> 3-Hydroxy-2,6-dimethyl-5-methylene-heptanoyl-CoA (R06411, EC 4.2.1.17). Catalysed by enoyl-CoA hydratase: echA1.
trans-2-Methyl-5-isopropylhexa-2,5-dienoyl-CoA => 3-Hydroxy-2,6-dimethyl-5-methylene-heptanoyl-CoA. trans-2-Methyl-5-isopropylhexa-2,5-dienoyl-CoA + H2O <=> 3-Hydroxy-2,6-dimethyl-5-methylene-heptanoyl-CoA (R06412, EC 4.2.1.17). Catalysed by enoyl-CoA hydratase: echA1.
